A KEGG organism pathway
Organism: Catalinimonas niigatensis (Prokaryotes > Bacteria > Bacteroidota > Catalinimonas)
Derived from the reference map by orthology, which does not show that the pathway is active here.
Only part of this genome's gene assignments is listed here.

Genes
- ligA (PZB72_11375): DNA ligase (NAD+) [K01972; EC 6.5.1.2]
- polA (PZB72_13045): DNA polymerase I [K02335; EC 2.7.7.7]
- uvrA (PZB72_12275): excinuclease ABC subunit A [K03701]
- uvrA (PZB72_22195): excinuclease ABC subunit A [K03701]
- uvrB (PZB72_17620): excinuclease ABC subunit B [K03702]
- uvrC (PZB72_12185): excinuclease ABC subunit C [K03703]
- mfd (PZB72_15705): transcription-repair coupling factor (superfamily II helicase) [K03723; EC 5.6.2.4]

This pathway is Nucleotide excision repair - Catalinimonas niigatensis.
KEGG pathway cnq03420
Class: Genetic Information Processing > Replication and repair
